XMP biosynthesis via de novo pathway in Fusarium vanettenii 77-13-4

Class: Purine metabolism. Proteins placed by automatic annotation (unreviewed entries).

Sub-pathway: XMP from IMP
Step 1 of 1: IMP dehydrogenase (EC 1.1.1.205). Genes: NECHADRAFT_30581 (C7YID4)
  IMP + NAD(+) + H2O = XMP + NADH + H(+) [RHEA:11708]
